Organism: Saccharobesus litoralis. Proteins placed by automatic annotation (unreviewed entries).

Sub-pathway: L-homoserine from L-aspartate
Step 1 of 3: aspartate kinase (EC 2.7.2.4). Genes: C2869_00265 (A0A2S0VXA1)
  L-aspartate + ATP = 4-phospho-L-aspartate + ADP [RHEA:23776]
Step 1 of 3: aspartate kinase (EC 2.7.2.4); homoserine dehydrogenase (EC 1.1.1.3). Genes: C2869_12580 (A0A2S0VSN1)
  L-aspartate + ATP = 4-phospho-L-aspartate + ADP [RHEA:23776]
  L-homoserine + NAD(+) = L-aspartate 4-semialdehyde + NADH + H(+) [RHEA:15757]
  L-homoserine + NADP(+) = L-aspartate 4-semialdehyde + NADPH + H(+) [RHEA:15761]
Step 2 of 3: aspartate-semialdehyde dehydrogenase (EC 1.2.1.11). Genes: asd (C2869_14045, A0A2S0VTF4), asd (C2869_17320, A0A2S0VV68)
  L-aspartate 4-semialdehyde + phosphate + NADP(+) = 4-phospho-L-aspartate + NADPH + H(+) [RHEA:24284]

Sub-pathway: L-methionine from L-homocysteine (MetH route)
Step 1 of 1: methionine synthase (EC 2.1.1.13). Genes: C2869_01290 (A0A2S0VLU1)
  (6S)-5-methyl-5,6,7,8-tetrahydrofolate + L-homocysteine = (6S)-5,6,7,8-tetrahydrofolate + L-methionine [RHEA:11172]

Sub-pathway: O-succinyl-L-homoserine from L-homoserine
Step 1 of 1: homoserine O-succinyltransferase (EC 2.3.1.46). Genes: metAS (C2869_01305, A0A2S0VLV5)
  L-homoserine + succinyl-CoA = O-succinyl-L-homoserine + CoA [RHEA:22008]

Pathway: L-methionine biosynthesis via de novo pathway (amino-acid biosynthesis) in Saccharobesus litoralis.
